# Cutin, suberine and wax biosynthesis - Phaseolus vulgaris (common bean)
KEGG pathway pvu00073
Organism: Phaseolus vulgaris (common bean) (Eukaryotes > Plants > Eudicots > Pea family)
Projected from a reference pathway through KEGG orthologs, so not all of it need apply to this organism.
Class: Metabolism > Lipid metabolism

Reactions
  Long-chain aldehyde => Alkane. Long-chain aldehyde <=> Alkane + CO (R09466, EC 4.1.99.5). Catalysed by aldehyde decarbonylase: CER3 (137807393), 137818528, 137819047.
  Long-chain acyl-CoA + Primary alcohol => Wax ester. Long-chain acyl-CoA + Long-chain alcohol <=> CoA + Wax ester (R13459, EC 2.3.1.75). Catalysed by long-chain-alcohol O-fatty-acyltransferase: 137824210, 137831282, 137833065, 137833066.
  Hexadecanoic acid => 16-Hydroxypalmitate. Hexadecanoic acid + [Reduced NADPH---hemoprotein reductase] + Oxygen <=> 16-Hydroxypalmitate + [Oxidized NADPH---hemoprotein reductase] + H2O (R09451, EC 1.14.14.80, 1.14.-.-). Catalysed by fatty acid omega-hydroxylase: CYP86A7 (137812650), 137819703; long-chain fatty acid omega-monooxygenase: CYP704B1 (137818953).
  Feruloyl-CoA + 16-Hydroxypalmitate => 16-Feruloyloxypalmitate. Feruloyl-CoA + 16-Hydroxypalmitate <=> CoA + 16-Feruloyloxypalmitate (R09106, EC 2.3.1.188). Catalysed by omega-hydroxypalmitate O-feruloyl transferase: RWP1 (137813654), 137822885.
  16-Hydroxypalmitate <=> 16-Oxopalmitate (R09448, EC 1.1.-.-). Catalysed by fatty acid omega-hydroxy dehydrogenase: 137818546, 137835854.
  16-Hydroxypalmitate => 10,16-Dihydroxyhexadecanoic acid. 16-Hydroxypalmitate + NADPH + Oxygen + H+ <=> 10,16-Dihydroxyhexadecanoic acid + NADP+ + H2O (R09460, EC 1.14.-.-). Catalysed by cytochrome P450 family 77 subfamily A: CYP77B1 (137806683), 137828380.
  (9Z)-Octadecenoic acid => 18-Hydroxyoleate. (9Z)-Octadecenoic acid + [Reduced NADPH---hemoprotein reductase] + Oxygen <=> 18-Hydroxyoleate + [Oxidized NADPH---hemoprotein reductase] + H2O (R09452, EC 1.14.14.80). Catalysed by long-chain fatty acid omega-monooxygenase: 137826872, 137831443; long-chain fatty acid omega-monooxygenase: CYP704B1.
  18-Hydroxyoleate <=> 18-Oxooleate (R09455, EC 1.1.-.-). Catalysed by fatty acid omega-hydroxy dehydrogenase: 137818546, 137835854.
  18-Hydroxyoleate => 9,10-Epoxy-18-hydroxystearate. 18-Hydroxyoleate + Lipid hydroperoxide <=> 9,10-Epoxy-18-hydroxystearate + Alcohol (R09463, EC 1.11.2.3). Catalysed by peroxygenase: 137806166, 137806180, 137806181, 137817104.
  Docosanoic acid => 22-Hydroxydocosanoate. Docosanoic acid + NADPH + Oxygen + H+ <=> 22-Hydroxydocosanoate + NADP+ + H2O (R09454, EC 1.14.-.-). Catalysed by fatty acid omega-hydroxylase: CYP86B1 (137810833).
  22-Hydroxydocosanoate <=> 22-Oxodocosanoate (R09456, EC 1.1.-.-). Catalysed by fatty acid omega-hydroxy dehydrogenase: 137818546, 137835854.
  (9Z)-Octadecenoic acid => 9,10-Epoxystearate. (9Z)-Octadecenoic acid + Lipid hydroperoxide <=> 9,10-Epoxystearate + Alcohol (R09462, EC 1.11.2.3). Catalysed by peroxygenase: 137806166, 137806180, 137806181, 137817104.
  9,10-Epoxystearate => 9,10-Epoxy-18-hydroxystearate. 9,10-Epoxystearate + NADPH + Oxygen + H+ <=> 9,10-Epoxy-18-hydroxystearate + NADP+ + H2O (R09453, EC 1.14.-.-). Catalysed by fatty acid omega-hydroxylase: 137814272, 137814274.
  9,10-Dihydroxystearate => 9,10,18-Trihydroxystearate. 9,10-Dihydroxystearate + NADPH + Oxygen + H+ <=> 9,10,18-Trihydroxystearate + NADP+ + H2O (R09461, EC 1.14.-.-). Catalysed by fatty acid omega-hydroxylase: 137814272, 137814274.
  Long-chain acyl-CoA <=> Wax ester (R09474, EC 2.3.1.20). Catalysed by diacylglycerol/phytol O-acyltransferase: 137813638, 137813639, PES1 (137831745).
  Long-chain acyl-CoA => Long-chain alcohol. Long-chain acyl-CoA + 2 NADPH + 2 H+ <=> Long-chain alcohol + 2 NADP+ + CoA (R10104, EC 1.2.1.84). Catalysed by alcohol-forming fatty acyl-CoA reductase: 137824765, 137828401, 137830210, MS2 (137830672), 137831281, 137832175, 137835643, 137835644.

Compounds on the reference map, across all species
Primary alcohol; Hexadecanoic acid; Feruloyl-CoA; Long-chain aldehyde; (9Z)-Octadecenoic acid; Alkane; Ketone; Secondary alcohol; Wax ester; Long-chain acyl-CoA; Docosanoic acid; 10,16-Dihydroxyhexadecanoic acid; 16-Feruloyloxypalmitate; 16-Hydroxypalmitate; 9,10-Epoxystearate; 16-Oxopalmitate; Hexadecanedioate; 18-Hydroxyoleate; 18-Oxooleate; Octadec-9-ene-1,18-dioic-acid; 9,10-Epoxy-18-hydroxystearate; 9,10,18-Trihydroxystearate; 9,10-Dihydroxystearate; 22-Hydroxydocosanoate; 22-Oxodocosanoate; Docosanedioate; Diketone

Related pathways
  Fatty acid elongation; Phenylpropanoid biosynthesis; Biosynthesis of unsaturated fatty acids
